cinnamoyl-CoA biosynthesis

Organism: Anacardium occidentale
Source: CashewCyc enzyme list, placed on PMN pathways by enzyme name (computationally predicted pathway/genome database)

Identifier: PWY-6457
Synonyms: (E)-cinnamoyl-CoA biosynthesis; trans-cinnamoyl-coenzyme A biosynthesis; cinnamoyl-CoA biosynthesis
Pathway class: Aromatic Compound Biosynthesis; Cinnamate Biosynthesis
Linked pathways: salicylate -> volatile benzenoid biosynthesis I (ester formation); benzoyl-CoA -> volatile benzenoid biosynthesis I (ester formation)
Evidence in the reference record: experimental
References: PMID 12502351, 12082112, 12511484, 19896942

Summary (from the reference record of this pathway):
General Background (E)-cinnamoyl-CoA and the closely related compound, 4-coumaroyl-CoA are important precursors to a number of compound classes, including phenylpropanoids, flavonoids, and volatile benzenoids in plants and polyketides in plants and bacteria [PMID 12502351, 19258320]. Members of these classes can play many roles, for instance as defense, signaling, pigment, and aroma compounds. About This Pathway Both (E)-cinnamoyl-CoA and 4-coumaroyl-CoA are derived from trans-cinnamate produced from L-phenylalanine by the activity of a phenylalanine ammonia lysase (PAL). Their only structural difference is the presence of a hydroxyl group in the 4-position on the benzene ring. If the hydroxyl group is added directly to trans-cinnamate, then 4-coumaroyl-CoA can be made without a (E)-cinnamoyl-CoA intermediate (see phenylpropanoid biosynthesis, initial reactions and phenylpropanoid biosynthesis). However, as shown in this pathway, trans-cinnamate can be also be a direct substrate for a CoA ligase. In some cases, the (E)-cinnamoyl-CoA generated by this enzyme may be used directly in secondary metabolic pathways (e.g. benzoate biosynthesis I (CoA-dependent, β-oxidative), pinobanksin biosynthesis), however, it may also be used to produce 4-coumaroyl-CoA through a late hydroxylation (e.g. curcuminoid biosynthesis). Although PAL has been well-characterized in plants since its initial discovery in 1961 [PMID 14458851], it wasn't until much later than an enzyme believed to be responsible for catalyzing the second step in this pathway was first identified in bacteria [PMID 12502351]. In plants, the first step in this pathway is often rate limiting, for example, in the production of flavonoids. Therefore, expression levels and activity levels of PAL are often highly regulated and changes are induced by different stresses (rev. in [PMID 17612622], ex. in [PMID 16456646]).

Reaction steps:
1. L-phenylalanine => trans-cinnamate + ammonium (EC 4.3.1.25, 4.3.1.24; PHENYLALANINE-AMMONIA-LYASE-RXN)
   enzyme: phenylalanine ammonia-lyase, encoded by Anaoc.0020s0293, Anaoc.0020s0294, Anaoc.0020s0291, Anaoc.0020s0292, Anaoc.0001s0555, Anaoc.0973s0001, Anaoc.0019s0609, Anaoc.0001s0554, Anaoc.0016s1269, Anaoc.0011s0624, Anaoc.0385s0001, Anaoc.0005s1351
2. trans-cinnamate + coenzyme A + ATP => (E)-cinnamoyl-CoA + AMP + diphosphate (EC 6.2.1; RXN-2001)
   enzyme: cinnamate:CoA ligase, encoded by Anaoc.0010s1284

Genes (13): Anaoc.0020s0293, Anaoc.0020s0294, Anaoc.0020s0291, Anaoc.0020s0292, Anaoc.0001s0555, Anaoc.0973s0001, Anaoc.0019s0609, Anaoc.0001s0554, Anaoc.0016s1269, Anaoc.0011s0624, Anaoc.0385s0001, Anaoc.0005s1351, Anaoc.0010s1284
